Pathway: Folate biosynthesis - Syntrophotalea acetylenica
KEGG pathway pace00790
Organism: Syntrophotalea acetylenica (Prokaryotes > Bacteria > Thermodesulfobacteriota > Syntrophotalea)
The steps and any description are KEGG's general ones. This genome's genes are matched to them by orthology.
Class: Metabolism > Metabolism of cofactors and vitamins

Tetrahydrofolate biosynthesis, GTP => THF (module M00126, partly present)
(1) GTP => Formamidopyrimidine nucleoside triphosphate. GTP + H2O <=> Formamidopyrimidine nucleoside triphosphate (R00428, EC 3.5.4.16). Catalysed by GTP cyclohydrolase IB: A6070_01200.
(2) Formamidopyrimidine nucleoside triphosphate => 2,5-Diaminopyrimidine nucleoside triphosphate. Formamidopyrimidine nucleoside triphosphate + H2O <=> 2,5-Diaminopyrimidine nucleoside triphosphate + Formate (R05046, EC 3.5.4.16). Catalysed by GTP cyclohydrolase IB: A6070_01200.
(3) 2,5-Diaminopyrimidine nucleoside triphosphate <=> 2,5-Diamino-6-(5'-triphosphoryl-3',4'-trihydroxy-2'-oxopentyl)-amino-4-oxopyrimidine (R05048, EC 3.5.4.16). Catalysed by GTP cyclohydrolase IB: A6070_01200.
(4) 2,5-Diamino-6-(5'-triphosphoryl-3',4'-trihydroxy-2'-oxopentyl)-amino-4-oxopyrimidine => 7,8-Dihydroneopterin 3'-triphosphate. 7,8-Dihydroneopterin 3'-triphosphate + H2O <=> 2,5-Diamino-6-(5'-triphosphoryl-3',4'-trihydroxy-2'-oxopentyl)-amino-4-oxopyrimidine (R04639, EC 3.5.4.16). Catalysed by GTP cyclohydrolase IB: A6070_01200.
(5) 7,8-Dihydroneopterin 3'-triphosphate => Dihydroneopterin phosphate. Reaction R04638. No gene is listed for this step.
(6) Dihydroneopterin phosphate => 7,8-Dihydroneopterin. Reaction R04621. No gene is listed for this step.
(7) 7,8-Dihydroneopterin => 6-(Hydroxymethyl)-7,8-dihydropterin. Reaction R03504. No gene is listed for this step.
(8) 6-(Hydroxymethyl)-7,8-dihydropterin => 6-Hydroxymethyl-7,8-dihydropterin diphosphate. ATP + 6-(Hydroxymethyl)-7,8-dihydropterin <=> AMP + 6-Hydroxymethyl-7,8-dihydropterin diphosphate (R03503, EC 2.7.6.3). Catalysed by 2-amino-4-hydroxy-6-hydroxymethyldihydropteridine diphosphokinase: A6070_14580.
(9) From the product of step 7: 6-(Hydroxymethyl)-7,8-dihydropterin => Dihydropteroate. 6-(Hydroxymethyl)-7,8-dihydropterin + 4-Aminobenzoate <=> Dihydropteroate + H2O (R03066, EC 2.5.1.15). Catalysed by dihydropteroate synthase: A6070_10440.
(10) From the product of step 8: 6-Hydroxymethyl-7,8-dihydropterin diphosphate => Dihydropteroate. 6-Hydroxymethyl-7,8-dihydropterin diphosphate + 4-Aminobenzoate <=> Diphosphate + Dihydropteroate (R03067, EC 2.5.1.15). Catalysed by dihydropteroate synthase: A6070_10440.
(11) Dihydropteroate => Dihydrofolate. ATP + Dihydropteroate + L-Glutamate <=> ADP + Orthophosphate + Dihydrofolate (R02237, EC 6.3.2.12, 6.3.2.17). Catalysed by dihydrofolate synthase / folylpolyglutamate synthase: A6070_11890.
(12) Dihydrofolate <=> Tetrahydrofolate. Tetrahydrofolate + NAD+ <=> Dihydrofolate + NADH + H+ (R00936, EC 1.5.1.3). Catalysed by dihydrofolate reductase: A6070_02245. Alternatively: Tetrahydrofolate + NADP+ <=> Dihydrofolate + NADPH + H+ (R00939, EC 1.5.1.3). Catalysed by dihydrofolate reductase: A6070_02245.

PreQ1 biosynthesis, GTP => 7-Aminomethyl-7-deazaguanine (module M00988, partly present)
(1) GTP => Formamidopyrimidine nucleoside triphosphate. Reaction R00428 (A6070_01200), as in step 1 of module M00126.
(2) Formamidopyrimidine nucleoside triphosphate => 2,5-Diaminopyrimidine nucleoside triphosphate. Reaction R05046 (A6070_01200), as in step 2 of module M00126.
(3) 2,5-Diaminopyrimidine nucleoside triphosphate => 2,5-Diamino-6-(5'-triphosphoryl-3',4'-trihydroxy-2'-oxopentyl)-amino-4-oxopyrimidine. Reaction R05048 (A6070_01200), as in step 3 of module M00126.
(4) 2,5-Diamino-6-(5'-triphosphoryl-3',4'-trihydroxy-2'-oxopentyl)-amino-4-oxopyrimidine => 7,8-Dihydroneopterin 3'-triphosphate. Reaction R04639 (A6070_01200), as in step 4 of module M00126.
(5) 7,8-Dihydroneopterin 3'-triphosphate => 6-Carboxy-5,6,7,8-tetrahydropterin. 7,8-Dihydroneopterin 3'-triphosphate + H2O <=> 6-Carboxy-5,6,7,8-tetrahydropterin + Acetaldehyde + Triphosphate (R09959, EC 4.1.2.50). Catalysed by 6-pyruvoyltetrahydropterin/6-carboxytetrahydropterin synthase: A6070_07050.
(6) 6-Carboxy-5,6,7,8-tetrahydropterin => 7-Carboxy-7-carbaguanine. 6-Carboxy-5,6,7,8-tetrahydropterin <=> 7-Carboxy-7-carbaguanine + Ammonia (R10002, EC 4.3.99.3). Catalysed by 7-carboxy-7-deazaguanine synthase: A6070_07055.
(7) 7-Carboxy-7-carbaguanine => 7-Cyano-7-carbaguanine. 2 ATP + Ammonia + 7-Carboxy-7-carbaguanine <=> 2 AMP + 2 Diphosphate + 7-Cyano-7-carbaguanine (R09978, EC 6.3.4.20). Catalysed by 7-cyano-7-deazaguanine synthase: A6070_01205.
(8) 7-Cyano-7-carbaguanine => 7-Aminomethyl-7-carbaguanine. Reaction R07605. No gene is listed for this step.

Further reactions
- GTP => 2,5-Diamino-6-(5-phospho-D-ribosylamino)pyrimidin-4(3H)-one. GTP + 4 H2O <=> Formate + 2,5-Diamino-6-(5-phospho-D-ribosylamino)pyrimidin-4(3H)-one + 2 Orthophosphate (R00425, EC 3.5.4.25). Catalysed by 3,4-dihydroxy 2-butanone 4-phosphate synthase / GTP cyclohydrolase II: A6070_05975.
- 7,8-Dihydroneopterin 3'-triphosphate => 6-Pyruvoyltetrahydropterin. 7,8-Dihydroneopterin 3'-triphosphate <=> 6-Pyruvoyltetrahydropterin + Triphosphate (R04286, EC 4.2.3.12). Catalysed by 6-pyruvoyltetrahydropterin/6-carboxytetrahydropterin synthase: A6070_07050.
- GTP => (8S)-3',8-Cyclo-7,8-dihydroguanosine 5'-triphosphate. GTP + S-Adenosyl-L-methionine + Reduced acceptor <=> (8S)-3',8-Cyclo-7,8-dihydroguanosine 5'-triphosphate + 5'-Deoxyadenosine + L-Methionine + Acceptor (R09394, EC 4.1.99.22). Catalysed by GTP 3',8-cyclase: A6070_02180.
- (8S)-3',8-Cyclo-7,8-dihydroguanosine 5'-triphosphate => Precursor Z. (8S)-3',8-Cyclo-7,8-dihydroguanosine 5'-triphosphate + H2O <=> Precursor Z + Diphosphate (R11372, EC 4.6.1.17). Catalysed by cyclic pyranopterin monophosphate synthase: moaC (A6070_02205).
- Adenylated molybdopterin => Molybdoenzyme molybdenum cofactor. Adenylated molybdopterin + Molybdate <=> Molybdoenzyme molybdenum cofactor + AMP + H2O (R09735, EC 2.10.1.1). Catalysed by molybdopterin molybdotransferase: A6070_09000, A6070_14615.
- 4-(beta-D-Ribofuranosyl)aniline 5'-phosphate + 6-Hydroxymethyl-7,8-dihydropterin diphosphate => N-[(7,8-Dihydropterin-6-yl)methyl]-4-(beta-D-ribofuranosyl)aniline 5'-phosphate. 6-Hydroxymethyl-7,8-dihydropterin diphosphate + 4-(beta-D-Ribofuranosyl)aniline 5'-phosphate <=> N-[(7,8-Dihydropterin-6-yl)methyl]-4-(beta-D-ribofuranosyl)aniline 5'-phosphate + Diphosphate (R10339, EC 2.5.1.105). Catalysed by 7,8-dihydropterin-6-yl-methyl-4-(beta-D-ribofuranosyl)aminobenzene 5'-phosphate synthase: A6070_01555.
- Dihydrofolate <=> Folate. Dihydrofolate + NAD+ <=> Folate + NADH + H+ (R02235, EC 1.5.1.3). Catalysed by dihydrofolate reductase: A6070_02245.
- Folate => Tetrahydrofolate. Tetrahydrofolate + 2 NAD+ <=> Folate + 2 NADH + 2 H+ (R00937, EC 1.5.1.3). Catalysed by dihydrofolate reductase: A6070_02245.
- Tetrahydrofolate <=> THF-L-glutamate. ATP + Tetrahydrofolate + L-Glutamate <=> ADP + Orthophosphate + THF-L-glutamate (R00942, EC 6.3.2.17). Catalysed by dihydrofolate synthase / folylpolyglutamate synthase: A6070_11890.
- Folate => Tetrahydrofolate. Tetrahydrofolate + 2 NADP+ <=> Folate + 2 NADPH + 2 H+ (R00940, EC 1.5.1.3). Catalysed by dihydrofolate reductase: A6070_02245.
- Dihydrofolate <=> Folate. Dihydrofolate + NADP+ <=> Folate + NADPH + H+ (R02236, EC 1.5.1.3). Catalysed by dihydrofolate reductase: A6070_02245.
- 7,8-Dihydrobiopterin => Tetrahydrobiopterin. Tetrahydrobiopterin + NADP+ <=> 7,8-Dihydrobiopterin + NADPH + H+ (R11765, EC 1.5.1.3). Catalysed by dihydrofolate reductase: A6070_02245.
- Molybdoenzyme molybdenum cofactor => Guanylyl molybdenum cofactor. Molybdoenzyme molybdenum cofactor + GTP <=> Guanylyl molybdenum cofactor + Diphosphate (R11581, EC 2.7.7.77). Catalysed by molybdenum cofactor guanylyltransferase: A6070_07930.
- Chorismate => 4-Amino-4-deoxychorismate. Chorismate + L-Glutamine <=> 4-Amino-4-deoxychorismate + L-Glutamate (R01716, EC 2.6.1.85). Catalysed by para-aminobenzoate synthetase component I: A6070_10485.
- THF-polyglutamate <=> THF-polyglutamate. ATP + THF-polyglutamate(n) + L-Glutamate <=> ADP + Orthophosphate + THF-polyglutamate(n+1) (R04241, EC 6.3.2.17). Catalysed by dihydrofolate synthase / folylpolyglutamate synthase: A6070_11890.

Other genes on the map
- A6070_14465: hypothetical protein
